Organism: Schrenkiella parvula
Source: MapMan bin assignment (PLAZA 5.0)

Genes assigned to this bin (2):
- Sp4g12300
- Sp1g06120

MapMan bin: Cell cycle organisation > DNA replication > elongation > DNA-tracking platform > sliding clamp protein (PCNA)
Identifier: 13.2.3.4.1
Parent bin: Cell cycle organisation > DNA replication > elongation > DNA-tracking platform
